Dimethylallyl diphosphate biosynthesis in Rhodosalinus halophilus

Class: Isoprenoid biosynthesis. Proteins placed by automatic annotation (unreviewed entries).

Sub-pathway: dimethylallyl diphosphate from (2E)-4-hydroxy-3-methylbutenyl diphosphate
Step 1 of 1: 4-hydroxy-3-methylbut-2-enyl diphosphate reductase (EC 1.17.7.4). Genes: ispH (DRV85_08430, A0A365U9V5)
  isopentenyl diphosphate + 2 oxidized [2Fe-2S]-[ferredoxin] + H2O = (2E)-4-hydroxy-3-methylbut-2-enyl diphosphate + 2 reduced [2Fe-2S]-[ferredoxin] + 2 H(+) [RHEA:24488]
  dimethylallyl diphosphate + 2 oxidized [2Fe-2S]-[ferredoxin] + H2O = (2E)-4-hydroxy-3-methylbut-2-enyl diphosphate + 2 reduced [2Fe-2S]-[ferredoxin] + 2 H(+) [RHEA:24825]

Sub-pathway: dimethylallyl diphosphate from isopentenyl diphosphate
Step 1 of 1: isopentenyl-diphosphate Delta-isomerase (EC 5.3.3.2). Genes: idi (DRV85_11260, A0A365U7C1)
  isopentenyl diphosphate = dimethylallyl diphosphate [RHEA:23284]
